CDP-diacylglycerol biosynthesis in Gordonia humi

Class: Phospholipid metabolism. Proteins placed by automatic annotation (unreviewed entries).

Sub-pathway: CDP-diacylglycerol from sn-glycerol 3-phosphate
Step 3 of 3: phosphatidate cytidylyltransferase (EC 2.7.7.41). Genes: BKA16_002598 (A0A840F258)
  a 1,2-diacyl-sn-glycero-3-phosphate + CTP + H(+) = a CDP-1,2-diacyl-sn-glycerol + diphosphate [RHEA:16229]
